photorespiration

Organism: Ricinus communis
Source: CastorbeanCyc enzyme list, placed on PMN pathways by enzyme name (computationally predicted pathway/genome database)

Steps:
1. D-ribulose-1,5-bisphosphate + dioxygen => 2-phosphoglycolate + 3-phospho-D-glycerate + 2 H+ (EC 1.13.11; RXN-961)
   no enzyme is linked to this step in the database
2. H2O + 2-phosphoglycolate => glycolate + phosphate (EC 3.1.3.18; GPH-RXN)
   enzyme: phosphoglycolate phosphatase, encoded by 29929.T000030, 29358.T000003
3. glycolate + dioxygen => glyoxylate + hydrogen peroxide (EC 1.1.3.15; RXN-969)
   no enzyme is linked to this step in the database
4. glycine + hydroxypyruvate <=> glyoxylate + L-serine (EC 2.6.1.45; SERINE-GLYOXYLATE-AMINOTRANSFERASE-RXN)
   enzyme: serine-glyoxylate aminotransferase, encoded by 27715.T000005
5. H+ + hydroxypyruvate + NADH <=> D-glycerate + NAD+ (EC 1.1.1.29; GLYCERATE-DEHYDROGENASE-RXN)
   no enzyme is linked to this step in the database
6. D-glycerate + ATP => H+ + 3-phospho-D-glycerate + ADP (EC 2.7.1.31; GLY3KIN-RXN)
   enzyme: D-glycerate 3-kinase, encoded by 29841.T000016
7. glycine + a tetrahydrofolate + NAD+ => a 5,10-methylenetetrahydrofolate + ammonium + CO2 + NADH (EC 1.4.1.27; GCVMULTI-RXN)
   enzyme: gcv system, encoded by 28359.T000003
   follows step 4
8. L-glutamate + glyoxylate <=> 2-oxoglutarate + glycine (EC 2.6.1.4; GLYCINE-AMINOTRANSFERASE-RXN)
   enzyme: glycine transaminase, encoded by 27715.T000005, 27504.T000025
   follows step 3
9. glycine + a 5,10-methylenetetrahydrofolate + H2O <=> L-serine + a tetrahydrofolate (EC 2.1.2.1; GLYOHMETRANS-RXN)
   enzyme: 5,10-methylenetetrahydrofolate:glycine hydroxymethyltransferase, encoded by 29908.T000006, 28333.T000015, 29222.T000001, 29596.T000009, 29629.T000089, 30185.T000034
   follows step 7

Genes (12): 29929.T000030, 29358.T000003, 27715.T000005, 29841.T000016, 28359.T000003, 27504.T000025, 29908.T000006, 28333.T000015, 29222.T000001, 29596.T000009, 29629.T000089, 30185.T000034

Identifier: PWY-181
Synonyms: C2 photorespiratory carbon oxidation cycle; PCO cycle
Pathway class: Photosynthesis
Linked pathways: glycolate -> glycolate and glyoxylate degradation II; hydrogen peroxide -> superoxide radicals degradation; 3-phospho-D-glycerate -> Calvin-Benson-Bassham cycle; D-ribulose-1,5-bisphosphate -> Calvin-Benson-Bassham cycle
Evidence in the reference record: computational

Summary (from the reference record of this pathway):
General Information: Rubisco (ribulose bisphosphate carboxylase/oxygenase) is a bifunctional enzyme that catalyzes both the carboxylation and oxygenation of D-ribulose-1,5-bisphosphate (RuBP). The carboxylation process is generally known as CO2 fixation (Calvin-Benson-Bassham cycle) whereas the oxygenation process is known as photorespiration (this pathway). Oxygenation of RuBP leads to the production of one molecule of 3-phospho-D-glycerate and one of 2-phosphoglycolate. The two substrates (O2 and CO2) are competitive with regard to rubisco, so that an increase in CO2 concentration inhibits oxygenation and vice versa. Another important factor influencing the rate of oxygenation is temperature. Photorespiration is enhanced by high temperature. The reasons for this are twofold: (i) as temperatures increase the solubility of CO2 diminishes more rapidly than that of O2 and (ii) the specificity factor (Ω) of Rubisco (which represents a measure of the relative specificity of CO2 with O2) decreases with increasing temperatures between 7°C and 35°C. Under conditions of low CO2 and high O2 concentrations, RuBP is oxidized to 3-phosphoglycerate and 2-phosphoglycolate. The latter cannot be used in the Calvin-Benson-Bassham cycle and, instead, is salvaged in the photorespiration pathway. This salvage pathway involves three types of organelles: chloroplasts, peroxisomes and mitochondria. The main features of this pathway include: (i) the conversion of two-carbon molecule, 2-phosphoglycolate, into glycine; (ii) the decarboxylation of two glycines, which generates serine, CO2 and NH3; and (iii) the conversion of the three-carbon serine into 3-phosphoglycerate, which re-enters the CO2 fixation Calvin-Benson-Bassham cycle. The first step of the pathway involves the dephosphorylation of 2-phosphoglycolate, which not only recycles Pi within the chloroplast but also prevents accumulation of 2-phosphoglycolate, a potent inhibitor of triose-P isomerase (EC 5.3.1.1). In its dephosphorylated form glycolate is exported to the cytoplasm where it is oxidized in the peroxisomes to glyoxylate. The hydrogen peroxide generated during this step is detoxified by catalases (see superoxide radicals degradation; [PMID 15012254]) in the peroxisome. Glyoxylate is then converted into glycine by two different enzymes: serine:glyoxylate aminotransferase (EC 2.6.1.45) and glutamate:glyoxylate aminotransferase (EC 2.6.1.4). The actual desired outcome is the conversion of glyoxylate into hydroxypyruvate, which is the other products of serine:glyoxylate aminotransferase (glyoxylate + L-serine ↔ hydroxypyruvate + glycine). Glycine is in fact converted into serine in the mitochondrion by glycine decarboxylase where it is extremely abundant. Glycine decarboxylase has four different subunit (P, H, T and L), which catalyze the transfer of a methylene group from glycine to tetrahydropteroyl mono-L-glutamate with the concomitant release of NH3 and CO2, and production of NADH. [Note: NH3, which is an extremely valuable resource, is efficiently refixed by glutamine synthetase (EC 6.3.1.2) in the chloroplast. Moreover, the release of CO2 during the formation of serine decreases the overall efficiency of photosynthesis.] The methylene group is then transferred to another glycine molecule to form serine by a serine hydroxylmetyltransferase (EC 2.1.2.1). Back in the peroxisome, serine is used to convert glyoxylate into hydroxypyruvate via serine:glyoxylate aminotransferase (EC 2.6.1.45) as mentioned above. The last of the peroxisome steps consists in the reduction of hydroxypyruvate into D-glycerate by an NADH-dependent hydroxypyruvate reductase. Glycerate is then redirected to the chloroplast where it is phosphorylated to 3-phospho-D-glycerate and reenters the Calvin cycle. The outcome of photorespiration is loss of CO2 and energy in photosynthetic cells. The biological function of photorespiration is not clear. One possibility is that photorespiration is necessary under conditions of high light intensity and low CO2 concentration (i.e. when stomata is closed under water stress) to dissipate excess ATP and reducing power from the photosynthesis light reactions, thus to prevent damage to the photosynthetic apparatus.
